Organism: Algoriella xinjiangensis. Proteins placed by automatic annotation (unreviewed entries).

Sub-pathway: malonyl-CoA from acetyl-CoA
Step 1 of 1: biotin carboxylase (EC 6.3.4.14). Genes: SAMN05421738_102190 (A0A1I4TG04)
  N(6)-biotinyl-L-lysyl-[protein] + hydrogencarbonate + ATP = N(6)-carboxybiotinyl-L-lysyl-[protein] + ADP + phosphate + H(+) [RHEA:13501]
Step 1 of 1: acetyl-CoA carboxytransferase (EC 2.1.3.15). Genes: accD (SAMN05421738_10265, A0A1I4T5F9), accA (SAMN05421738_10735, A0A1I4WJH1)
  N(6)-carboxybiotinyl-L-lysyl-[protein] + acetyl-CoA = N(6)-biotinyl-L-lysyl-[protein] + malonyl-CoA [RHEA:54728]

Pathway: malonyl-CoA biosynthesis (lipid metabolism) in Algoriella xinjiangensis.
